Organism: Halomonas campaniensis. Proteins placed by automatic annotation (unreviewed entries).

Member: preQ1 synthase (EC 1.7.1.13). Genes: queF (JI62_16175, A0A246RYC2), queF (BDK63_001254, A0A7W5PAA5)
  7-aminomethyl-7-carbaguanine + 2 NADP(+) = 7-cyano-7-carbaguanine + 2 NADPH + 3 H(+) [RHEA:13409]
Member: tRNA-guanosine(34) preQ1 transglycosylase (EC 2.4.2.29). Genes: tgt (JI62_12910, A0A246RYQ9), tgt (BDK63_003357, A0A7W5K5Z0)
  7-aminomethyl-7-carbaguanine + guanosine(34) in tRNA = 7-aminomethyl-7-carbaguanosine(34) in tRNA + guanine [RHEA:24104]
Member: S-adenosylmethionine:tRNA ribosyltransferase-isomerase (EC 2.4.99.17). Genes: queA (JI62_12915, A0A246RYE8), queA (BDK63_003358, A0A7W5PC25)
  7-aminomethyl-7-carbaguanosine(34) in tRNA + S-adenosyl-L-methionine = epoxyqueuosine(34) in tRNA + adenine + L-methionine + 2 H(+) [RHEA:32155]
Member: epoxyqueuosine reductase (EC 1.17.99.6). Genes: queG (JI62_01825, A0A246S4X7), queG (BDK63_002097, A0A7W5K3D5)
  epoxyqueuosine(34) in tRNA + AH2 = queuosine(34) in tRNA + A + H2O [RHEA:32159]

Pathway: tRNA-queuosine biosynthesis (trna modification) in Halomonas campaniensis.
